Cobalamine/B12 biosynthesis in Undibacterium parvum DSM 23061

Genome GCF_003955735.1 (Betaproteobacteria); 12 of 24 orthologous groups present.

- CysG, Uroporphyrinogen-III C-methyltransferase (COG0007; EC 2.1.1.107): EJN92_RS03145 (WP_126126495.1, 245 aa), EJN92_RS06360 (WP_126127034.1, 282 aa)
- CobJ, Precorrin-3B methylase (COG1010; EC 2.1.1.131): EJN92_RS17665 (WP_126129018.1, 273 aa)
- CobB, Cobyrinic acid a,c-diamide synthase (COG1797; EC 6.3.5.9;EC6.3.5.11): EJN92_RS20910 (WP_126129601.1, 431 aa)
- BtuR, ATP:corrinoid adenosyltransferase (COG2109; EC 2.5.1.17): EJN92_RS20915 (WP_126129602.1, 205 aa)
- PduO, Cob(II)alamin adenosyltransferase (COG2096; EC 2.5.1.17): EJN92_RS13300 (WP_126128274.1, 183 aa)
- CobQ, Cobyric acid synthase (COG1492; EC 6.3.5.10): EJN92_RS20880 (WP_126130050.1, 478 aa)
- CbiB, Cobalamin biosynthesis protein CobD/CbiB (COG1270; EC 6.3.1.10): EJN92_RS15360 (WP_126128628.1, 318 aa), EJN92_RS20900 (WP_126129599.1, 316 aa)
- CobU, Adenosyl cobinamide kinase/adenosyl cobinamide phosphate guanylyltransferase (COG2087; EC 2.7.7.62;EC 2.7.1.156): EJN92_RS20905 (WP_194074951.1, 183 aa)
- CobS, Cobalamin synthase CobS (adenosylcobinamide-GDP ribazoletransferase) (COG0368; EC 2.7.8.26): EJN92_RS20945 (WP_126129607.1, 257 aa)
- SirB, Sirohydrochlorin ferrochelatase (COG2138; EC 4.99.1.3): EJN92_RS03180 (WP_126126500.1, 125 aa)
- CobT, NaMN:DMB phosphoribosyltransferase (COG2038; EC 2.4.2.21): EJN92_RS20950 (WP_126129608.1, 352 aa)
- CbiZ, Adenosylcobinamide hydrolase (COG1865; EC 3.5.1.90): EJN92_RS17170 (WP_126128936.1, 228 aa)
Not found in this genome: CobF (COG2243), CobM (COG2875), CobK (COG2099), CobL (COG2241), CobL (COG2242), CobH (COG2082), CobN (COG1429), CobT2 (COG4547), CobY (COG2266), CbiK (COG4822), CbiG (COG2073), CbiD (COG1903)
